TGF-beta signaling pathway - Dermatophagoides pteronyssinus (European house dust mite)
KEGG pathway dpte04350
Organism: Dermatophagoides pteronyssinus (European house dust mite) (Eukaryotes > Animals > other Arthropods > Chelicerates)
Projected from a reference pathway through KEGG orthologs, so not all of it need apply to this organism.
Class: Environmental Information Processing > Signal transduction

The transforming growth factor-beta (TGF-beta) family members, which include TGF-betas, activins and bone morphogenetic proteins (BMPs), are structurally related secreted cytokines found in species ranging from worms and insects to mammals. A wide spectrum of cellular functions such as proliferation, apoptosis, differentiation and migration are regulated by TGF-beta family members. TGF-beta family member binds to the Type II receptor and recruits Type I, whereby Type II receptor phosphorylates and activates Type I. The Type I receptor, in turn, phosphorylates receptor-activated Smads ( R-Smads: Smad1, Smad2, Smad3, Smad5, and Smad8). Once phosphorylated, R-Smads associate with the co-mediator Smad, Smad4, and the heteromeric complex then translocates into the nucleus. In the nucleus, Smad complexes activate specific genes through cooperative interactions with other DNA-binding and coactivator (or co-repressor) proteins.

Interactions and regulation (reference wiring, genes placed by orthology):
dpp activates 113797196 [ACVR1].
113797196 [ACVR1] activates Mad by phosphorylation.
113797196 [ACVR1] binds 113799434 [BMPR2] and fra.
113789352 [INHBB] activates 113797196 [ACVR1].
113792860 [CHRD] inhibits dpp/113789832 [BMP7]/113795466 [BMP7].
dpp/113789832 [BMP7]/113795466 [BMP7] activates 113799434 [BMPR2].
Mad activates 113789239 [SMAD4].
The complex of 113789239 [SMAD4] + Mad induces expression of 113798436 [EMC]/113798461 [EMC].
rl inhibits Mad.
113790474 [TMEM53]/113799231 [TMEM53] inhibits Mad.
MAN1 inhibits Mad.
113793841 [SMAD7] inhibits Mad.
113793841 [SMAD7] binds 113793342 [SMURF].
113793342 [SMURF] inhibits 113797156 [TGFBR1].
113789239 [SMAD4] activates the complex of Dp + 113793568 [RBL1].
Snoo binds the complex of HDAC1 + Sin3A.
The complex of Snoo + HDAC1 + Sin3A inhibits 113789239 [SMAD4].
113789352 [INHBB] activates put.
mts/Pp2A-29B activates 113797177 [RPS6KB] by dephosphorylation.
113789239 [SMAD4] induces expression of 113789497 [PITX2].

Genes:
113792860: dorsal-ventral patterning protein Sog-like isoform X1 [K04657]
dpp (113793239): bone morphogenetic protein 2-like [K21283]
113789352: inhibin beta chain-like [K22687]
113789832: bone morphogenetic protein 7-like isoform X1 [K16621]
113795466: bone morphogenetic protein 7-like [K16621]
113797196: activin receptor type-1-like [K04675; EC 2.7.11.30]
113799434: uncharacterized protein LOC113799434 [K04671; EC 2.7.11.30]
fra (113799339): neogenin-like [K06766]
113797156: TGF-beta receptor type-1-like [K04674; EC 2.7.11.30]
put (113799432): activin receptor type-2A-like [K13596; EC 2.7.11.30]
Mad (113799291): mothers against decapentaplegic homolog 9-like [K04676]
113789239: mothers against decapentaplegic homolog 4-like [K04501]
113793841: mothers against decapentaplegic homolog 6-like isoform X1 [K19631]
113793342: E3 ubiquitin-protein ligase SMURF2-like [K04678; EC 2.3.2.26]
Sara (113799325): zinc finger FYVE domain-containing protein 9-like [K04679]
113789362: E3 ubiquitin-protein ligase RBX1-like [K03868; EC 2.3.2.32]
SkpA (113795476): S-phase kinase-associated protein 1-like [K03094]
rl (113796445): mitogen-activated protein kinase 1-like [K04371; EC 2.7.11.24]
113790474: transmembrane protein 53-A-like [K28359]
113799231: transmembrane protein 53-A-like isoform X1 [K28359]
MAN1 (113789231): inner nuclear membrane protein Man1-like [K19410]
113789540: transforming protein RhoA-like [K04513]
Rho1 (113796334): ras-like GTP-binding protein Rho1 [K04513]
Pp2A-29B (113798380): serine/threonine-protein phosphatase 2A 65 kDa regulatory subunit A alpha isoform-like [K03456]
mts (113795159): serine/threonine-protein phosphatase 2A catalytic subunit beta isoform [K04382; EC 3.1.3.16]
113797177: ribosomal protein S6 kinase beta-2-like [K04688; EC 2.7.11.1]
113798436: uncharacterized protein LOC113798436 [K17696]
113798461: DNA-binding protein inhibitor ID-1-like [K17696]
113793568: retinoblastoma-like protein 2 [K04681]
Dp (113791857): transcription factor Dp-1-like [K04683]
nej (113794261): CREB-binding protein-like [K04498; EC 2.3.1.48]
Snoo (113790973): uncharacterized protein LOC113790973 [K26503]
Sin3A (113793080): paired amphipathic helix protein Sin3a-like isoform X1 [K11644]
HDAC1 (113794319): histone deacetylase 1-like [K06067; EC 3.5.1.98]
113794306: putative uncharacterized protein DDB_G0287457 isoform X1 [K19383]
113789497: pituitary homeobox 3-like [K04686]
